Pathway: Cysteine and methionine metabolism - Nannocystis pusilla
KEGG pathway npb00270
Organism: Nannocystis pusilla (Prokaryotes > Bacteria > Myxococcota > Nannocystis)
Projected from a reference pathway through KEGG orthologs, so not all of it need apply to this organism.
Only part of this genome's gene assignments is listed here.
Class: Metabolism > Amino acid metabolism

Cysteine and methionine are sulfur-containing amino acids. Cysteine is synthesized from serine through different pathways in different organism groups. In bacteria and plants, cysteine is converted from serine (via acetylserine) by transfer of hydrogen sulfide. In animals, methionine-derived homocysteine is used as sulfur source and its condensation product with serine (cystathionine) is converted to cysteine. Cysteine is metabolized to pyruvate in multiple routes. Methionine is an essential amino acid, which animals cannot synthesize. In bacteria and plants, methionine is synthesized from aspartate. S-Adenosylmethionine (SAM), synthesized from methionine and ATP, is a methyl group donor in many important transfer reactions including DNA methylation for regulation of gene expression. SAM may also be used to regenerate methionine in the methionine salvage pathway.

Reactions
  L-Methionine => S-Adenosyl-L-methionine. Orthophosphate + Diphosphate + S-Adenosyl-L-methionine <=> ATP + L-Methionine + H2O (R00177, EC 2.5.1.6). Catalysed by S-adenosylmethionine synthetase: metK (ACN3NA_43440).
  S-Methyl-5-thio-D-ribose 1-phosphate <=> S-Methyl-5-thio-D-ribulose 1-phosphate (R04420, EC 5.3.1.23). Catalysed by methylthioribose-1-phosphate isomerase: mtnA (ACN3NA_11195).
  (S)-2-Aminobutanoate => gamma-L-Glutamyl-L-2-aminobutyrate. ATP + L-Glutamate + (S)-2-Aminobutanoate <=> ADP + Orthophosphate + gamma-L-Glutamyl-L-2-aminobutyrate (R10993, EC 6.3.2.2). Catalysed by glutamate---cysteine ligase: ACN3NA_05130.
